Lysine biosynthesis - Paracoccus fistulariae
KEGG pathway pfis00300
Organism: Paracoccus fistulariae (Prokaryotes > Bacteria > Alphaproteobacteria > Paracoccus)
The steps and any description are KEGG's general ones. This genome's genes are matched to them by orthology.
Only part of this genome's gene assignments is listed here.
Class: Metabolism > Amino acid metabolism

Reactions:
meso-2,6-Diaminoheptanedioate => L-Lysine. meso-2,6-Diaminoheptanedioate <=> L-Lysine + CO2 (R00451, EC 4.1.1.20). Catalysed by diaminopimelate decarboxylase: lysA (JHX87_14305).
2,3,4,5-Tetrahydrodipicolinate => N-Succinyl-2-L-amino-6-oxoheptanedioate. Succinyl-CoA + 2,3,4,5-Tetrahydrodipicolinate + H2O <=> CoA + N-Succinyl-2-L-amino-6-oxoheptanedioate (R04365, EC 2.3.1.117). Catalysed by 2,3,4,5-tetrahydropyridine-2,6-dicarboxylate N-succinyltransferase: dapD (JHX87_11690).
N-Succinyl-2-L-amino-6-oxoheptanedioate <=> N-Succinyl-LL-2,6-diaminoheptanedioate. N-Succinyl-LL-2,6-diaminoheptanedioate + 2-Oxoglutarate <=> N-Succinyl-2-L-amino-6-oxoheptanedioate + L-Glutamate (R04475, EC 2.6.1.17). Catalysed by acetylornithine/N-succinyldiaminopimelate aminotransferase: JHX87_15185.
N-Succinyl-LL-2,6-diaminoheptanedioate => LL-2,6-Diaminoheptanedioate. N-Succinyl-LL-2,6-diaminoheptanedioate + H2O <=> Succinate + LL-2,6-Diaminoheptanedioate (R02734, EC 3.5.1.18). Catalysed by succinyl-diaminopimelate desuccinylase: dapE (JHX87_14210), JHX87_15020.
UDP-N-acetylmuramoyl-L-alanyl-gamma-D-glutamyl-meso-2,6-diaminopimelate => UDP-N-acetylmuramoyl-L-alanyl-D-glutamyl-6-carboxy-L-lysyl-D-alanyl-D-alanine. ATP + UDP-N-acetylmuramoyl-L-alanyl-gamma-D-glutamyl-meso-2,6-diaminopimelate + D-Alanyl-D-alanine <=> ADP + Orthophosphate + UDP-N-acetylmuramoyl-L-alanyl-D-glutamyl-6-carboxy-L-lysyl-D-alanyl-D-alanine (R04617, EC 6.3.2.10). Catalysed by UDP-N-acetylmuramoyl-tripeptide--D-alanyl-D-alanine ligase: murF (JHX87_08775).

Modules complete in this genome:
Lysine biosynthesis, succinyl-DAP pathway, aspartate => lysine (M00016)
